O-Antigen nucleotide sugar biosynthesis - Longispora agrisoli K20-0274
KEGG pathway lon00541
Organism: Longispora agrisoli K20-0274
Genes are placed on KEGG's reference pathway by orthology. The organism may not use every step.
Only part of this genome's gene assignments is listed here.
Class: Metabolism > Glycan biosynthesis and metabolism

Reactions:
* N-Acetyl-alpha-D-glucosamine 1-phosphate => UDP-N-acetyl-alpha-D-glucosamine. UTP + N-Acetyl-alpha-D-glucosamine 1-phosphate <=> Diphosphate + UDP-N-acetyl-alpha-D-glucosamine (R00416, EC 2.7.7.23). Catalysed by bifunctional UDP-N-acetylglucosamine pyrophosphorylase / glucosamine-1-phosphate N-acetyltransferase: glmU (R8Z50_33110).
